Glutathione metabolism in Pseudomonas rhizosphaerae

Class: Sulfur metabolism. Proteins placed by automatic annotation (unreviewed entries).

Member: gamma-glutamyltransferase (EC 2.3.2.2); glutathione gamma-glutamate hydrolase (EC 3.4.19.13). Genes: ggt (LT40_11400, A0A089ZQN8)
  an N-terminal (5-L-glutamyl)-[peptide] + an alpha-amino acid = 5-L-glutamyl amino acid + an N-terminal L-alpha-aminoacyl-[peptide] [RHEA:23904]
  an S-substituted glutathione + H2O = an S-substituted L-cysteinylglycine + L-glutamate [RHEA:59468]
  glutathione + H2O = L-cysteinylglycine + L-glutamate [RHEA:28807]
